Lipid IV(A) biosynthesis in Paracoccus litorisediminis

Class: Glycolipid biosynthesis. Proteins placed by automatic annotation (unreviewed entries).

Sub-pathway: lipid IV(A) from (3R)-3-hydroxytetradecanoyl-[acyl-carrier-protein] and UDP-N-acetyl-alpha-D-glucosamine
Step 1 of 6: acyl-[acyl-carrier-protein]--UDP-N-acetylglucosamine O-acyltransferase (EC 2.3.1.129). Genes: lpxA (GL300_11290, A0A844HQ92)
  a (3R)-hydroxyacyl-[ACP] + UDP-N-acetyl-alpha-D-glucosamine = a UDP-3-O-[(3R)-3-hydroxyacyl]-N-acetyl-alpha-D-glucosamine + holo-[ACP] [RHEA:67812]
Step 2 of 6: UDP-3-O-acyl-N-acetylglucosamine deacetylase (EC 3.5.1.108). Genes: lpxC (GL300_01845, A0A844HEV9)
  a UDP-3-O-[(3R)-3-hydroxyacyl]-N-acetyl-alpha-D-glucosamine + H2O = a UDP-3-O-[(3R)-3-hydroxyacyl]-alpha-D-glucosamine + acetate [RHEA:67816]
Step 6 of 6: tetraacyldisaccharide 4'-kinase (EC 2.7.1.130). Genes: lpxK (GL300_05670, A0A844HKH2)
  a lipid A disaccharide + ATP = a lipid IVA + ADP + H(+) [RHEA:67840]
